Threonine and Lysine Metabolism in Salegentibacter echinorum DSM 24579
Subsystem of EMBL GEMs Salegentibacter echinorum DSM 24579, a genome-scale metabolic model of Salegentibacter echinorum DSM 24579. It holds 13 reactions and 14 genes.
The model file names no subsystems; reactions are grouped by the subsystem or pathway that their identifiers have in BiGG, VMH, KEGG or MetaCyc, so a group may be only a fragment of its pathway.

- L-Aspartate + ATP <=> 4-Phospho-L-aspartate + ADP in the cytosol. Aspartate kinase (EC 2.7.2.4), encoded by WP_072876556.1 or WP_072878190.1.
- L-Aspartate 4-semialdehyde + NADP+ + Phosphate <=> 4-Phospho-L-aspartate + H+ + NADPH in the cytosol. Aspartate-semialdehyde dehydrogenase (EC 1.2.1.11), encoded by WP_072880190.1.
- L-Allo-threonine + NADP+ <=> L-2-Amino-3-oxobutanoate + H+ + NADPH in the cytosol. L-allo-threonine dehydrogenase (EC 1.1.1.381), encoded by WP_072876053.1.
- L-Homoserine + NADP+ <=> L-Aspartate 4-semialdehyde + H+ + NADPH in the cytosol. Homoserine dehydrogenase (NADPH) (EC 1.1.1.3), encoded by WP_072878190.1.
- L-Aspartate 4-semialdehyde + Pyruvate => 2,3-Dihydrodipicolinate + H+ + 2 H2O in the cytosol. Dihydrodipicolinate synthase, encoded by WP_072876116.1.
- 2,3-Dihydrodipicolinate + H+ + NADPH => NADP+ + 2,3,4,5-Tetrahydrodipicolinate in the cytosol. Dihydrodipicolinate reductase (NADPH) (EC 1.3.1.26), encoded by WP_072878245.1.
- H2O + Succinyl-CoA + 2,3,4,5-Tetrahydrodipicolinate => CoA + N-Succinyl-2-L-amino-6-oxoheptanedioate in the cytosol. Tetrahydrodipicolinate succinylase (EC 2.3.1.117), encoded by WP_072877795.1.
- 2-Oxoglutarate + N-Succinyl-LL-2,6-diaminoheptanedioate <=> L-Glutamate + N-Succinyl-2-L-amino-6-oxoheptanedioate in the cytosol. Succinyldiaminopimelate transaminase (EC 2.6.1.17), encoded by WP_072878605.1.
- ATP + L-Homoserine => ADP + H+ + O-Phospho-L-homoserine in the cytosol. Homoserine kinase (EC 2.7.1.39), encoded by WP_072878192.1.
- H2O + O-Phospho-L-homoserine => Phosphate + L-Threonine in the cytosol. Threonine synthase (EC 4.2.3.1), encoded by WP_072878194.1.
- H2O + N-Succinyl-LL-2,6-diaminoheptanedioate => LL-2,6-Diaminoheptanedioate + Succinate in the cytosol. Succinyl-diaminopimelate desuccinylase (EC 3.5.1.18), encoded by WP_072877906.1.
- LL-2,6-Diaminoheptanedioate <=> Meso-2,6-Diaminoheptanedioate in the cytosol. Diaminopimelate epimerase (EC 5.1.1.7), encoded by WP_072875802.1.
- Meso-2,6-Diaminoheptanedioate + H+ => CO2 + L-Lysine in the cytosol. Diaminopimelate decarboxylase (EC 4.1.1.20), encoded by WP_072876714.1 or WP_083572120.1.